Regulon: OBART01G39540 targets (part 1 of 2)
Species: Oryza barthii
Database: PlantRegMap
Method: promoter scan with the factor's binding motif, no further support

Genes with the motif in their promoter (3842):
OBART08G06740 OBART03G19710 OBART01G25800 OBART08G19440 OBART09G16060 OBART05G11780 OBART11G08340 OBART01G36000 OBART08G05300 OBART05G19360 OBART09G09300 OBART07G26320 OBART03G07860 OBART03G02950 OBART02G13130 EPlOBAG00000002195 EPlOBAG00000001038 OBART03G13660 OBART02G34280 OBART01G14050 OBART04G26780 OBART02G30160 OBART05G13820 OBART07G25280 OBART06G09260
OBART03G41390 OBART01G08770 OBART02G01980 OBART03G04700 OBART11G01060 OBART12G11820 OBART06G23770 OBART11G05340 OBART08G22490 OBART11G03310 OBART08G06690 OBART03G28740 OBART09G01290 OBART09G19000 OBART03G26770 OBART06G19150 OBART01G20020 OBART06G27180 OBART03G20480 OBART11G06040 OBART07G15650 OBART10G08470 OBART04G14210 OBART03G38510 OBART04G30370
OBART09G10730 OBART03G14560 OBART03G14760 OBART05G09230 OBART01G36960 OBART02G09010 EPlOBAG00000002451 OBART02G11680 EPlOBAG00000002249 OBART07G16530 OBART05G26410 OBART03G16330 OBART01G17960 OBART03G27590 OBART07G15820 OBART04G27800 OBART11G23550 OBART01G43610 OBART11G00510 OBART04G00690 OBART02G21510 OBART08G20880 EPlOBAG00000002622 OBART03G09710 OBART01G45280
OBART11G13720 OBART01G40000 OBART03G29970 OBART05G03130 OBART12G00610 OBART06G20270 OBART08G00030 OBART12G03840 OBART06G26990 OBART01G30600 OBART02G10310 OBART07G03060 OBART02G18030 OBART12G06070 OBART07G14250 EPlOBAG00000002538 OBART04G19850 OBART11G03130 OBART02G16950 OBART11G05120 OBART04G14710 OBART03G15220 OBART03G35320 OBART09G01640 OBART03G21480
OBART01G22020 OBART10G09850 OBART10G17310 OBART09G04500 OBART06G10240 OBART03G16440 OBART10G14660 OBART06G27720 OBART11G18600 OBART04G15720 OBART01G35020 OBART04G04400 OBART04G15100 OBART03G36150 OBART06G19810 OBART05G24690 OBART02G24880 OBART11G19110 OBART07G23470 OBART06G10730 OBART06G24610 OBART11G02030 OBART10G15490 OBART01G08790 EPlOBAG00000002789
OBART04G04660 OBART05G02620 OBART12G00890 OBART06G21120 OBART07G19830 OBART06G26350 OBART04G04950 OBART11G15570 OBART12G03670 OBART04G04600 OBART01G04580 OBART06G16360 OBART08G19600 OBART05G04940 OBART01G11590 OBART02G32230 OBART10G02800 OBART11G19200 OBART06G20590 OBART04G28630 OBART05G04190 EPlOBAG00000002273 OBART01G20680 OBART03G15290 OBART03G03180
EPlOBAG00000002780 EPlOBAG00000002406 OBART10G08130 OBART08G17390 OBART11G16300 OBART04G13130 OBART07G25180 OBART05G25390 OBART03G26730 OBART02G22180 OBART05G03280 OBART09G09650 EPlOBAG00000002626 OBART03G26560 EPlOBAG00000000509 OBART01G43310 OBART03G20390 OBART10G10170 OBART01G05510 OBART06G07240 OBART07G20160 OBART09G17300 OBART03G09740 OBART10G16910 OBART12G05080
OBART01G35190 OBART01G00040 OBART06G04810 OBART11G16650 OBART05G27890 OBART03G26860 OBART09G19650 OBART01G06330 OBART04G29390 OBART10G18530 OBART08G22960 OBART04G27010 OBART04G09790 OBART02G12010 OBART04G18420 EPlOBAG00000001950 OBART01G36640 OBART03G27130 OBART02G29750 OBART03G32730 OBART03G26710 OBART03G32920 OBART12G04860 OBART06G18840 OBART05G08210
OBART01G17510 OBART02G02750 OBART06G20580 OBART05G12200 EPlOBAG00000000764 OBART02G32080 OBART03G18050 OBART08G02450 OBART06G00530 OBART12G17800 OBART02G04050 OBART02G23700 OBART02G15040 OBART05G27480 OBART03G27170 EPlOBAG00000000433 OBART05G02250 OBART02G27040 OBART02G01450 OBART02G01200 OBART01G32230 EPlOBAG00000002097 OBART01G21610 OBART06G26820 OBART01G34880
OBART05G21150 OBART11G09510 OBART12G03230 OBART09G18610 OBART02G38520 OBART03G01540 OBART10G15560 OBART03G13710 OBART07G10670 OBART12G11790 OBART06G09910 OBART01G30900 OBART01G37400 OBART01G04420 OBART03G12750 OBART01G42080 OBART05G13400 OBART03G06550 OBART03G13760 OBART02G17700 OBART09G01570 OBART01G43060 OBART01G20520 OBART06G05280 OBART02G23450
OBART02G10080 OBART10G04600 OBART03G25680 OBART07G25380 OBART05G08510 OBART05G08890 OBART07G04730 OBART07G13800 OBART06G09970 OBART12G11250 OBART06G00650 OBART03G41800 OBART02G05210 OBART01G04860 OBART06G21490 OBART09G03430 EPlOBAG00000002718 OBART07G01080 OBART02G37130 OBART03G20540 OBART05G05110 OBART06G21670 OBART11G12680 EPlOBAG00000001504 OBART01G17440
OBART03G15800 OBART01G43260 EPlOBAG00000001359 OBART08G19830 OBART06G02110 OBART11G13980 OBART03G10850 OBART08G00670 OBART12G11400 OBART02G22960 OBART01G14010 OBART02G35610 OBART01G32450 OBART11G17650 OBART11G03420 OBART03G27570 OBART01G41260 OBART08G22610 OBART04G21810 OBART06G23750 OBART08G19090 OBART01G20600 OBART02G18050 OBART06G01700 OBART11G22470
OBART11G15950 OBART08G20250 OBART03G27600 OBART04G24720 OBART01G14070 OBART07G02770 OBART03G03490 OBART07G12740 OBART09G16670 OBART05G12430 OBART02G23610 OBART04G11470 OBART09G07490 OBART04G11070 EPlOBAG00000002698 OBART09G07910 EPlOBAG00000001287 OBART08G08360 OBART01G37500 EPlOBAG00000000840 OBART11G14840 OBART01G11280 OBART09G18820 OBART02G26080 OBART04G02750
OBART07G03460 OBART01G15920 EPlOBAG00000002518 OBART12G05350 OBART07G21920 OBART02G33800 OBART01G14930 OBART07G00470 OBART05G13720 OBART08G08350 OBART03G06020 OBART02G08810 OBART04G12740 OBART12G07470 OBART12G18900 OBART07G01800 OBART12G04630 OBART04G09950 OBART09G20420 OBART06G13000 OBART05G24220 OBART03G36650 OBART11G17600 OBART02G26700 OBART10G19460
OBART04G13060 OBART02G01320 OBART02G24940 OBART06G12110 OBART11G21840 OBART05G01460 OBART06G18580 OBART02G12670 OBART05G10370 OBART03G19750 OBART03G20190 OBART08G04310 OBART06G26810 OBART01G22520 OBART12G19890 OBART02G33440 OBART02G30340 OBART06G20740 OBART07G02170 OBART12G18150 OBART08G14340 OBART07G23560 OBART01G26480 OBART03G31180 OBART06G13040
EPlOBAG00000001925 OBART06G24980 OBART07G24840 OBART06G24100 OBART01G44720 OBART03G02030 OBART12G15390 OBART07G23260 OBART05G24910 OBART05G07150 OBART06G28240 OBART05G17890 OBART05G16460 OBART03G04160 OBART11G00800 OBART09G05240 OBART01G30530 EPlOBAG00000001920 OBART03G33140 OBART04G24990 OBART11G04870 OBART05G05120 OBART11G04790 OBART02G08060 OBART08G14060
OBART10G15000 OBART05G24380 OBART02G23490 OBART09G13110 OBART07G10510 OBART02G38490 OBART02G36080 OBART04G15930 OBART05G10100 OBART12G09660 OBART03G16010 OBART08G15680 OBART10G13190 OBART09G20210 OBART09G01410 OBART07G21310 OBART05G10150 OBART09G03360 OBART10G06030 OBART02G14030 OBART01G07700 OBART03G19340 OBART11G00670 OBART10G09170 OBART05G13310
EPlOBAG00000000470 OBART07G12830 OBART04G13640 OBART05G21120 OBART02G26660 OBART04G24550 OBART03G15210 OBART01G32680 OBART08G01690 OBART06G17560 OBART05G28220 OBART07G22860 OBART08G16720 OBART09G10280 OBART01G32320 OBART09G15920 OBART03G39410 OBART08G07630 OBART11G20760 EPlOBAG00000001254 OBART03G16120 OBART11G04050 OBART03G01010 OBART06G27190 OBART08G03230
OBART10G10590 OBART01G19630 OBART06G14580 OBART05G21820 OBART01G39990 OBART06G20410 OBART09G05080 OBART04G04040 OBART07G17920 OBART02G32450 EPlOBAG00000002445 OBART09G19590 OBART09G02240 OBART07G26850 OBART11G21230 OBART04G02480 OBART07G12910 OBART04G25700 OBART03G14800 OBART07G21720 OBART02G23090 OBART06G24680 OBART06G00190 OBART08G16270 OBART08G04150
OBART02G36440 OBART02G05450 OBART11G12220 OBART01G12290 OBART05G22730 OBART01G38150 OBART07G25670 OBART01G41920 OBART10G18310 OBART04G19920 OBART02G30820 OBART03G16820 OBART12G15090 OBART01G39520 OBART02G06250 OBART01G42700 OBART01G37820 OBART01G00380 OBART05G25810 OBART05G09000 OBART04G14320 OBART07G14870 OBART05G09570 OBART09G16400 OBART09G07560
OBART07G14780 OBART03G07250 OBART01G27360 OBART11G19150 OBART08G15720 OBART11G19660 OBART04G26640 OBART10G18550 OBART05G07140 OBART01G25600 OBART06G10360 OBART02G15280 OBART10G12610 OBART11G09720 OBART06G02900 OBART07G25870 OBART01G41850 OBART04G15180 OBART07G12330 OBART06G18260 OBART03G12380 OBART04G06070 OBART05G12990 OBART05G13260 OBART02G20150
OBART08G20130 OBART09G10910 OBART03G39480 OBART08G19660 OBART10G18840 OBART11G15270 OBART06G21290 OBART12G06100 OBART10G07330 OBART02G01540 OBART06G26590 OBART11G03260 OBART07G17580 OBART03G30670 OBART02G38060 OBART05G16540 OBART03G19820 OBART07G03930 OBART09G14340 EPlOBAG00000000649 OBART08G11330 OBART06G06350 OBART04G04390 OBART02G29950 OBART05G14120
OBART10G19060 OBART03G06730 OBART11G10070 OBART04G05190 OBART05G24760 OBART10G18660 OBART04G24090 OBART12G17680 OBART01G02070 OBART07G17950 OBART08G07300 OBART04G19980 OBART06G05210 OBART04G17790 OBART08G11780 OBART04G07030 OBART06G20860 OBART03G26140 OBART03G22290 EPlOBAG00000002631 OBART04G12590 OBART07G19130 OBART01G27160 OBART03G03250 OBART03G06080
OBART09G12880 OBART10G11350 OBART10G09390 OBART10G14310 OBART01G41550 OBART03G08070 OBART01G13480 OBART06G28140 OBART08G11600 OBART03G27120 OBART09G01430 OBART05G06990 OBART07G19870 OBART01G04680 OBART03G12190 OBART01G00240 OBART09G01980 OBART05G26650 OBART03G28320 OBART07G10910 OBART05G07490 OBART01G08860 OBART08G01380 OBART02G11020 OBART12G04900
OBART04G09060 OBART07G16460 EPlOBAG00000001959 OBART12G08330 OBART12G18200 EPlOBAG00000000107 OBART05G25530 OBART12G09570 OBART08G15550 OBART03G23660 OBART03G27800 OBART12G18990 OBART04G09880 OBART08G13450 OBART08G08150 OBART03G28920 OBART03G23490 OBART02G23340 OBART12G13470 OBART11G23390 OBART08G16940 OBART02G08000 OBART02G18680 OBART03G27160 OBART12G08980
OBART05G18990 OBART08G05220 OBART07G01140 OBART01G00110 EPlOBAG00000002194 OBART06G03560 OBART08G11090 OBART02G19690 OBART02G24850 OBART09G07570 OBART04G11400 OBART03G33440 OBART10G11650 OBART06G17570 OBART01G38140 OBART04G11630 OBART01G02380 EPlOBAG00000002385 OBART05G20720 EPlOBAG00000002560 OBART05G11510 OBART06G12140 OBART12G09890 OBART08G20760 OBART05G03040
OBART09G11470 OBART03G17900 EPlOBAG00000002091 OBART01G24120 OBART12G12970 OBART06G21280 OBART09G03200 OBART03G36630 OBART11G04480 OBART09G18790 OBART04G00130 OBART06G03050 OBART03G15670 OBART02G05410 OBART09G06530 OBART02G07970 OBART02G27700 OBART01G24260 OBART07G17620 MLO EPlOBAG00000000417 OBART10G05100 OBART10G17710 OBART06G01390 OBART11G04250
OBART04G25990 OBART09G03790 OBART04G00330 OBART09G01710 OBART04G22670 EPlOBAG00000002515 OBART04G08760 OBART07G23150 OBART05G23990 OBART10G04200 OBART01G19670 OBART10G17160 OBART05G08850 OBART11G03730 OBART06G25680 OBART04G00320 OBART08G22560 OBART02G07530 OBART05G24460 OBART12G09620 OBART12G18070 OBART04G04180 OBART02G05750 OBART02G38440 OBART12G08720
OBART02G25650 OBART05G04150 OBART07G26100 OBART11G03690 OBART04G28360 OBART01G23480 OBART05G17280 OBART06G19640 OBART01G36310 OBART07G01360 OBART08G14040 OBART03G28720 OBART02G07410 OBART01G20840 OBART07G13970 OBART07G19340 OBART04G06450 OBART11G00870 OBART07G14360 OBART09G09280 OBART02G07080 OBART02G09870 OBART04G04990 OBART05G16200 OBART02G28210
OBART11G01090 OBART11G08490 OBART04G30540 OBART10G07370 OBART01G42060 OBART07G01060 OBART02G09700 OBART07G01190 OBART06G18470 OBART09G20240 OBART05G08810 OBART06G03220 OBART10G00630 OBART12G02120 OBART07G13410 OBART06G03110 OBART12G00400 OBART02G01070 OBART06G20120 OBART10G05600 OBART12G16300 OBART12G09880 OBART03G17700 OBART07G22950 OBART12G12270
OBART12G15290 EPlOBAG00000000021 OBART03G35930 OBART09G13850 OBART01G23550 OBART01G07580 OBART02G03780 EPlOBAG00000000628 OBART08G03750 OBART01G44180 OBART03G24460 OBART06G13430 OBART01G43670 OBART04G19360 OBART03G36180 OBART08G20280 OBART04G01050 EPlOBAG00000000076 OBART01G16930 OBART12G19700 OBART02G06660 OBART01G36410 OBART06G14280 OBART02G34830 OBART05G00440
OBART01G09870 OBART08G15240 OBART04G13970 OBART08G11380 OBART08G17000 OBART04G02820 EPlOBAG00000001934 OBART04G03650 OBART06G23650 OBART04G01070 OBART09G06300 OBART08G22370 OBART01G18160 OBART03G03110 OBART02G05610 OBART03G01280 OBART04G00720 OBART01G10460 OBART01G45330 OBART09G03220 OBART11G19730 OBART07G18580 OBART12G12690 OBART11G00790 OBART11G20710
EPlOBAG00000000179 OBART01G15550 OBART06G10100 EPlOBAG00000000224 OBART02G26360 OBART05G04670 OBART08G05890 OBART03G41830 OBART08G17300 OBART02G04860 OBART11G18380 OBART01G42210 OBART12G09930 OBART03G14090 OBART09G01900 OBART12G00450 OBART03G16390 OBART04G05210 OBART06G21970 OBART06G09420 OBART10G07540 OBART08G06100 OBART08G18130 OBART06G19850 OBART03G15750
OBART03G41500 OBART07G11250 OBART07G15870 OBART06G14560 OBART04G25110 OBART07G17780 OBART02G21110 OBART10G15770 OBART07G16340 OBART06G13890 OBART01G31340 OBART03G37810 OBART03G37040 OBART07G22680 EPlOBAG00000002740 OBART06G20510 OBART12G15330 OBART04G13810 OBART07G12360 OBART08G19490 OBART05G01990 OBART10G04580 OBART04G18320 OBART02G12450 OBART08G06420
OBART06G27590 OBART03G00410 OBART03G03570 OBART03G40480 OBART02G35380 OBART06G05950 OBART09G13780 OBART03G23590 OBART08G22040 OBART05G10940 OBART03G33300 OBART11G11810 OBART03G07110 OBART01G08050 OBART08G11790 OBART01G39390 OBART07G23450 OBART03G00930 OBART01G00100 OBART02G23010 OBART02G17200 OBART08G04750 OBART09G10570 OBART03G30000 OBART11G18210
OBART11G16530 OBART02G25400 EPlOBAG00000000380 OBART01G35030 OBART11G09120 OBART08G09730 OBART05G13430 OBART02G09420 OBART07G06190 EPlOBAG00000002709 OBART11G13770 OBART06G23780 OBART07G16620 OBART02G02950 OBART01G12550 OBART05G18950 OBART10G07220 OBART04G26810 OBART04G02850 OBART05G02790 OBART02G19520 OBART09G06520 OBART06G10200 OBART10G13350 OBART05G00250
OBART11G23630 OBART07G16190 EPlOBAG00000000503 OBART06G13020 OBART07G26630 OBART01G36250 OBART03G32020 OBART03G09030 OBART11G14370 OBART03G06240 OBART05G07130 OBART04G09530 EPlOBAG00000001975 OBART07G01720 OBART01G02710 OBART03G08950 OBART12G04420 OBART11G20720 OBART09G17800 OBART05G19180 OBART05G00340 OBART04G07360 OBART10G17260 OBART11G12200 OBART05G05760
OBART06G11840 OBART02G01750 OBART08G13870 OBART11G04410 OBART01G39770 OBART11G15390 OBART05G15980 OBART12G14720 OBART04G28250 OBART05G28230 OBART02G21740 OBART04G12290 OBART02G05360 OBART03G14320 OBART02G18060 OBART02G35790 OBART01G25470 OBART03G14730 OBART07G16740 OBART05G01540 OBART08G06610 OBART08G05970 OBART01G27130 OBART06G23570 OBART01G35570
OBART09G14860 OBART05G11970 OBART11G02690 OBART05G25030 OBART01G11660 OBART08G01120 OBART03G07780 OBART08G16520 OBART09G04160 OBART06G07880 OBART03G39760 OBART04G07530 EPlOBAG00000002552 OBART03G20680 OBART10G12340 OBART01G12140 OBART10G07450 OBART02G31100 OBART01G27510 OBART01G42270 OBART04G29570 OBART03G05010 OBART06G20640 OBART05G13090 OBART10G18540
OBART07G03770 OBART01G20400 OBART11G11820 OBART04G10960 OBART05G20400 OBART01G04400 OBART04G08500 OBART09G08720 EPlOBAG00000002696 OBART02G27220 OBART05G23490 OBART04G17250 OBART02G26450 OBART05G02000 OBART01G31190 OBART03G28090 EPlOBAG00000000094 OBART10G08860 OBART10G13930 OBART12G03310 OBART12G04530 EPlOBAG00000002498 OBART11G19070 OBART07G18910 OBART08G17710
OBART02G15390 OBART05G04560 OBART04G17820 OBART02G12890 OBART03G21780 OBART06G13340 OBART04G21920 OBART06G08560 EPlOBAG00000001647 OBART04G20560 OBART03G18880 OBART04G18700 OBART04G15840 OBART01G35580 OBART02G08910 OBART02G21310 OBART05G20570 OBART08G11130 OBART04G03100 OBART10G03470 OBART06G12270 OBART11G17130 OBART03G18020 OBART04G29780 OBART01G22260
OBART01G02800 OBART10G04830 OBART03G09310 OBART07G18500 OBART02G14730 OBART05G03520 OBART09G19240 OBART01G25560 OBART07G07840 OBART04G01010 OBART09G04930 EPlOBAG00000001464 OBART03G35940 OBART02G13600 OBART06G12260 OBART02G17890 OBART05G14190 OBART03G21870 OBART05G21810 OBART05G08010 OBART09G03530 OBART03G09730 OBART01G06400 OBART03G33570 OBART10G01470
OBART02G32040 OBART01G29070 EPlOBAG00000000629 OBART02G20200 OBART08G04510 OBART11G12910 OBART09G15540 OBART05G04180 OBART05G02200 OBART03G00950 OBART11G21220 OBART06G23930 PFK OBART04G30400 OBART02G15650 OBART02G28480 OBART08G06110 OBART08G06440 OBART07G18830 OBART06G16510 OBART08G20180 OBART12G06660 OBART03G30010 OBART07G00870 OBART03G14680
OBART06G08770 OBART11G11220 EPlOBAG00000002646 EPlOBAG00000001972 OBART06G22480 OBART03G27990 OBART08G05080 OBART07G03650 OBART01G05090 OBART10G13400 OBART04G00120 OBART06G19900 OBART02G35520 OBART09G12720 OBART02G37550 OBART03G37290 OBART01G11970 OBART03G08520 EPlOBAG00000000117 OBART12G08640 OBART05G11020 OBART06G11920 OBART08G07390 OBART01G11130 OBART12G02190
OBART09G14060 OBART01G26100 OBART07G12170 OBART02G35370 OBART07G10260 OBART02G02900 OBART08G03920 OBART04G19380 OBART06G04060 OBART05G17670 OBART06G08580 OBART03G19980 OBART02G33670 OBART10G09810 OBART08G07790 OBART03G41730 OBART03G35890 OBART12G13420 OBART05G03510 EPlOBAG00000002354 OBART03G35040 OBART11G10160 OBART03G16540 OBART11G09170 OBART06G25480
OBART02G17080 OBART11G10370 OBART06G17500 OBART06G06690 OBART08G00540 OBART11G02390 OBART06G18510 EPlOBAG00000000814 OBART02G23910 OBART10G09450 OBART03G21820 OBART02G28890 OBART04G29120 OBART01G05960 OBART03G40040 OBART11G17050 OBART01G19570 OBART11G09400 OBART01G34790 OBART12G13250 OBART02G11200 OBART07G03960 OBART03G38080 OBART01G12720 OBART10G09420
OBART06G15380 OBART05G05380 OBART04G09430 OBART05G21020 OBART04G12550 OBART03G09190 OBART01G03280 OBART07G15590 OBART09G10950 OBART02G20550 OBART11G03580 OBART12G10070 OBART06G25940 OBART04G24010 OBART02G00890 OBART04G26950 OBART10G12190 OBART04G09490 OBART02G22010 OBART02G14470 OBART12G15420 EPlOBAG00000000526 OBART01G22060 OBART05G06610 OBART01G41060
OBART02G26560 OBART06G08040 OBART03G15510 OBART10G00710 OBART11G15790 OBART08G10270 OBART07G16590 OBART01G05970 OBART12G03200 OBART09G15850 OBART03G21880 OBART02G00710 OBART01G34690 OBART09G03600 OBART02G07700 OBART02G07400 OBART12G07280 OBART09G14760 OBART11G01950 OBART06G26480 OBART08G15840 OBART12G16540 OBART06G12050 OBART12G06570 OBART06G10060
OBART08G03790 EPlOBAG00000002529 OBART02G15070 OBART01G41910 OBART10G06020 OBART05G24210 OBART03G14410 OBART10G05200 OBART03G21220 OBART03G01880 OBART03G35550 OBART02G09810 OBART05G14150 OBART07G20190 OBART12G03570 OBART02G07680 EPlOBAG00000002768 OBART05G03340 OBART02G18480 OBART03G40570 OBART05G20930 OBART03G08330 OBART05G26220 OBART03G23960 OBART12G19950
OBART05G07800 OBART03G40190 OBART02G24230 OBART11G09490 OBART01G01810 OBART01G22550 OBART08G05280 OBART01G04500 OBART01G01710 OBART10G06760 OBART09G04540 OBART08G07800 OBART11G04230 OBART04G02540 OBART04G22400 OBART06G09320 OBART04G15970 OBART09G02390 OBART05G17220 OBART02G33330 OBART05G03590 OBART02G20750 OBART08G04730 OBART09G04280 OBART03G04660
OBART05G21630 OBART03G33990 OBART03G01800 EPlOBAG00000000027 OBART12G19310 OBART07G23020 OBART05G15540 OBART09G04730 OBART10G00720 OBART05G28000 OBART03G05170 OBART04G28730 OBART08G04700 OBART01G40440 OBART11G22790 OBART12G14030 OBART01G01330 OBART01G35710 OBART05G01290 OBART12G01830 OBART08G07000 OBART01G41050 OBART02G07640 OBART07G22100 OBART01G45060
OBART10G15870 OBART08G22690 OBART04G25740 OBART06G18390 OBART05G07740 OBART01G26090 OBART02G29440 OBART02G23620 OBART12G20140 OBART01G31990 OBART01G22720 OBART11G04330 OBART06G08070 OBART03G39270 OBART01G30690 OBART05G00140 OBART01G36970 OBART11G07410 OBART03G09360 OBART01G28500 OBART03G04040 OBART08G06270 OBART07G15190 OBART03G13980 OBART04G10290
OBART01G24930 OBART01G02040 OBART03G25260 OBART03G33980 OBART03G18280 OBART01G17630 OBART09G08750 EPlOBAG00000000808 OBART01G21810 OBART07G22130 OBART07G22000 OBART03G32230 OBART04G14290 OBART11G02680 OBART01G34000 OBART03G19430 OBART01G45070 OBART10G01700 OBART01G20860 OBART06G21790 OBART10G10080 OBART11G11540 OBART08G02760 OBART02G14930 OBART02G02240
OBART08G12270 OBART05G21660 OBART01G13660 OBART09G12600 OBART06G17640 OBART02G02390 OBART03G32610 OBART10G18320 OBART02G04310 OBART03G36050 OBART03G21400 OBART01G20450 OBART02G05630 OBART03G22210 EPlOBAG00000000682 OBART08G17060 OBART03G39830 OBART02G09770 OBART08G22340 OBART07G20460 OBART03G13350 OBART01G34440 EPlOBAG00000002341 OBART12G05570 OBART08G07360
OBART05G19870 OBART01G17200 OBART10G09800 OBART01G26550 OBART04G12890 OBART03G04630 OBART02G20440 OBART12G01210 OBART04G00540 OBART05G01250 OBART10G15440 OBART10G00640 OBART01G19660 OBART07G25530 OBART08G18370 OBART02G13960 OBART03G26550 OBART09G06340 OBART10G16650 OBART06G05510 OBART01G36910 OBART03G38020 OBART03G32050 OBART12G04910 OBART04G03380
OBART11G13620 OBART12G16580 OBART04G10590 OBART08G11100 OBART01G41740 OBART12G14540 OBART01G41800 OBART12G19630 OBART06G06330 OBART03G34090 OBART07G05040 OBART07G19240 OBART06G01990 OBART02G17490 OBART09G08650 OBART03G06360 OBART04G13170 OBART09G18590 OBART01G37690 OBART12G01230 OBART02G25540 OBART06G13140 OBART02G10020 OBART08G21450 OBART06G00020
OBART01G07830 OBART03G03580 OBART06G18140 OBART04G14360 OBART02G02410 OBART06G02890 OBART05G08270 EPlOBAG00000001967 OBART10G14400 OBART03G21110 OBART04G20220 OBART02G30650 OBART12G18850 OBART11G16430 OBART06G18960 OBART10G19490 OBART03G12620 OBART04G13940 OBART07G03440 OBART09G11390 OBART09G09320 OBART03G11600 EPlOBAG00000002127 OBART02G09580 OBART08G06970
OBART01G17900 OBART01G22050 OBART01G31950 OBART01G34260 OBART02G16450 OBART09G15230 OBART07G22160 OBART09G10060 OBART11G18670 OBART06G13250 OBART11G12270 OBART09G00530 OBART05G06200 OBART02G04110 OBART07G16470 OBART04G15600 OBART11G19380 OBART07G08110 OBART01G06870 OBART01G21120 OBART05G09660 OBART03G18070 OBART03G00440 OBART04G05840 OBART09G09510
OBART03G34770 OBART08G18660 OBART11G08520 OBART08G13290 OBART10G06750 OBART03G01130 OBART09G11720 EPlOBAG00000002316 EPlOBAG00000001416 OBART08G21640 OBART06G27680 OBART01G10570 OBART12G10560 OBART09G07120 OBART05G20300 OBART09G06240 OBART06G21960 OBART06G06000 OBART03G26630 OBART12G03380 OBART04G17500 OBART03G23450 OBART10G02270 OBART06G16240 OBART08G12840
OBART03G20990 OBART10G09700 OBART11G20880 OBART05G03960 OBART06G20300 OBART04G01740 OBART08G06200 EPlOBAG00000002292 OBART11G04910 OBART07G15680 OBART12G00650 OBART05G05650 OBART10G04300 OBART01G04370 OBART12G04800 OBART08G19350 OBART06G27430 OBART04G23840 OBART02G06970 OBART04G16650 OBART04G04960 OBART01G02960 OBART08G21800 OBART02G32480 OBART12G09190
OBART02G30420 OBART01G17910 OBART03G28560 OBART03G28780 OBART03G04010 OBART11G10940 OBART11G17530 OBART07G04060 OBART07G25750 OBART01G45770 OBART12G18670 OBART12G18350 OBART07G27110 OBART07G10220 OBART09G15020 OBART02G04910 OBART02G08640 OBART03G02070 OBART03G14810 OBART03G15010 OBART07G16640 OBART11G07510 OBART09G18560 OBART04G10600 OBART05G25950
OBART05G09890 OBART12G01460 OBART05G18820 OBART05G09160 OBART08G20170 OBART02G04130 OBART09G19900 OBART04G04980 OBART07G07900 OBART03G02430 OBART10G02010 OBART03G12120 OBART02G12550 OBART07G17500 OBART01G15420 OBART10G03740 OBART01G34870 OBART06G02850 OBART12G17580 OBART11G22630 OBART05G20600 OBART03G33470 OBART07G00060 OBART06G27400 OBART04G03310
OBART07G27280 OBART10G11540 OBART07G25190 OBART03G21740 OBART08G14710 OBART01G09630 OBART02G20490 OBART04G05020 OBART09G10440 OBART07G14770 OBART08G20940 OBART01G16400 OBART02G03940 OBART12G14230 OBART01G03850 OBART02G05960 OBART11G11380 EPlOBAG00000000711 OBART11G16700 OBART10G05790 OBART05G14950 OBART01G09290 OBART07G10080 OBART12G14630 OBART12G11320
OBART05G04160 OBART12G04010 OBART06G02610 OBART04G30800 EPlOBAG00000002213 OBART02G14820 OBART04G29150 OBART11G09110 OBART03G05770 OBART03G30420 OBART01G25310 OBART09G08760 OBART02G02620 OBART10G13800 EPlOBAG00000002806 OBART10G14240 OBART11G03450 OBART02G30720 EPlOBAG00000002281 OBART12G04520 OBART01G24170 OBART09G12850 OBART06G07170 EPlOBAG00000001497 OBART02G09550
OBART01G24920 OBART03G30490 OBART03G21070 OBART04G04880 EPlOBAG00000000593 OBART03G41620 OBART01G23090 OBART01G14710 OBART03G24530 OBART10G01810 OBART01G44740 OBART10G04170 OBART07G14420 OBART09G19510 OBART03G26080 OBART01G32890 OBART12G18230 OBART03G39390 OBART06G25580 OBART07G27340 OBART05G27930 OBART05G01310 OBART08G19190 OBART04G17380 OBART01G40300
OBART02G01660 OBART08G13890 OBART12G20260 OBART01G12470 OBART08G19560 OBART12G05790 OBART05G01340 OBART09G10200 OBART12G09330 OBART07G12130 OBART01G06550 OBART01G18030 OBART01G19460 OBART12G00730 OBART05G09910 OBART11G23240 OBART11G14990 OBART04G13520 OBART11G20100 OBART10G12940 OBART08G00020 OBART06G18290 OBART05G02480 OBART09G03380 OBART05G25790
OBART03G02760 OBART03G39490 OBART01G05570 OBART09G02030 OBART02G20320 OBART02G20300 OBART12G01050 OBART03G37960 OBART01G38950 OBART01G05200 badh1 OBART01G03690 OBART06G10980 OBART04G11830 OBART12G05450 EPlOBAG00000000178 OBART07G25130 OBART01G31450 OBART08G02030 OBART02G01290 OBART06G20340 OBART08G10160 OBART08G15460 OBART06G13320 OBART01G37910
EPlOBAG00000001430 OBART09G14870 OBART08G10120 OBART11G12920 OBART07G25940 OBART07G26330 OBART02G05230 OBART08G17600 OBART03G04060 OBART10G19610 OBART07G03370 OBART07G18750 OBART06G21060 EPlOBAG00000000772 OBART03G16310 OBART12G12830 OBART07G13680 OBART02G32300 OBART08G23280 OBART01G21060 OBART01G16350 OBART03G34270 OBART10G08200 OBART06G23990 OBART02G30460
OBART05G08200 EPlOBAG00000000784 OBART04G17690 OBART10G02250 OBART12G13540 EPlOBAG00000002134 OBART05G26240 OBART09G15160 EPlOBAG00000000952 OBART09G13290 OBART11G15590 OBART02G03990 OBART12G03090 OBART02G25030 OBART11G15960 OBART01G03620 OBART04G03960 OBART03G35750 OBART03G33630 OBART01G17570 OBART11G00840 OBART11G00370 OBART05G25830 OBART08G09300 OBART06G11170
OBART01G11890 OBART05G08560 OBART08G09400 OBART04G17170 OBART05G25380 OBART11G06360 OBART09G05760 OBART05G10880 OBART11G02970 OBART02G13170 OBART03G07460 OBART10G01970 OBART12G05410 OBART05G27520 OBART03G35560 OBART05G10310 OBART02G03450 OBART03G27770 OBART01G39610 EPlOBAG00000002536 OBART12G11690 OBART07G08760 OBART08G09970 OBART02G38460 OBART06G17600
OBART11G16400 OBART02G38560 EPlOBAG00000001008 OBART05G06850 OBART12G08560 OBART01G38510 OBART09G17970 OBART12G03590 OBART10G19730 OBART10G16980 OBART07G26610 OBART01G44980 OBART07G05350 OBART12G14460 OBART02G09410 EPlOBAG00000002465 OBART02G06050 OBART02G35850 OBART06G03770 OBART02G25290 OBART06G24970 OBART12G14480 OBART01G33750 OBART06G02360 OBART03G21520
EPlOBAG00000000133 OBART04G14630 OBART04G07710 OBART11G09810 OBART09G08860 OBART07G03780 OBART01G38430 EPlOBAG00000002801 OBART08G18850 OBART09G07170 OBART02G09590 OBART04G07200 OBART01G37080 OBART05G27600 OBART12G06430 OBART08G05230 OBART06G12550 OBART12G08160 OBART08G22400 OBART08G01400 OBART06G01730 OBART10G11310 EPlOBAG00000002186 OBART04G10400 OBART06G15340
EPlOBAG00000001351 OBART04G18090 OBART12G08780 OBART03G05220 OBART01G15620 OBART02G14950 OBART06G05440 OBART09G02980 OBART02G06920 OBART09G16450 OBART05G25880 OBART10G12570 OBART07G14760 OBART01G14860 OBART03G31020 OBART08G12030 OBART03G25010 OBART03G08570 OBART02G12870 OBART03G21170 EPlOBAG00000001384 OBART06G07110 OBART05G23760 OBART03G01510 OBART02G02380
OBART01G01210 OBART09G07880 OBART01G03250 OBART06G02660 OBART12G04920 OBART01G02150 OBART08G12710 OBART07G09900 OBART09G15710 OBART03G16490 OBART02G31380 OBART04G16810 OBART10G15860 OBART01G00620 OBART11G00660 EPlOBAG00000002332 OBART03G34120 OBART11G03720 OBART08G05440 EPlOBAG00000002207 OBART10G02880 OBART01G15030 OBART03G41380 OBART11G07550 OBART04G09990
OBART03G34570 EPlOBAG00000001953 OBART10G04820 OBART10G14670 OBART02G36470 OBART01G33180 OBART12G19140 OBART02G19810 OBART05G25970 OBART03G25180 OBART01G45310 OBART01G12860 EPlOBAG00000002599 OBART02G02830 OBART08G14220 OBART09G04230 OBART10G04210 OBART09G04510 OBART04G01340 OBART03G09800 OBART07G16670 OBART02G14480 OBART01G37840 OBART03G22030 OBART07G02710
OBART01G02870 OBART10G14760 OBART01G21920 OBART10G09760 OBART03G40180 OBART11G10710 OBART10G00280 OBART07G05360 OBART07G26530 OBART02G37910 OBART09G16690 OBART05G11070 OBART03G28520 EPlOBAG00000002598 OBART01G06830 OBART08G20490 OBART06G20980 OBART01G26350 OBART08G05130 OBART06G16140 OBART04G23950 OBART08G03360 OBART02G11490 OBART06G13480 OBART11G14590
OBART01G45430 OBART05G24680 OBART10G07050 OBART02G30970 OBART10G11900 OBART09G00700 OBART05G00500 OBART02G14910 OBART03G26240 OBART06G12100 OBART03G39570 OBART11G11550 OBART02G36240 OBART01G20880 OBART01G07750 OBART11G23100 OBART07G27360 OBART04G11190 OBART01G41680 OBART07G05260 OBART12G10170 OBART05G08970 OBART05G07610 EPlOBAG00000002755 OBART09G06100
